Organism: Flavobacterium aquaticum. Proteins placed by automatic annotation (unreviewed entries).

Sub-pathway: 7,8-dihydroneopterin triphosphate from GTP
Step 1 of 1: GTP cyclohydrolase I (EC 3.5.4.16). Genes: folE (B0I03_1043, A0A327YPJ8), folE (B0I03_101259, A0A327Z3X5)
  GTP + H2O = 7,8-dihydroneopterin 3'-triphosphate + formate + H(+) [RHEA:17473]

Pathway: 7,8-dihydroneopterin triphosphate biosynthesis (cofactor biosynthesis) in Flavobacterium aquaticum.
